One subsystem of 627089.4 (emmamglass/ProbioticsAndWomensHealth), a genome-scale metabolic model of Mycobacterium simulans: 4 reactions and 5 genes.
The model file names no subsystems; reactions are grouped by the subsystem or pathway that their identifiers have in BiGG, VMH, KEGG or MetaCyc, so a group may be only a fragment of its pathway.
Gene identifiers with a prefix, such as reh:H16_B0476, appear to be sequence matches in KEGG and can belong to other species.

reaction | equation | compartment | EC | gene rule | PMID
Formamidase | Formamide + H2O -> NH3 + Formate | cytosol | 3.5.1.49 | reh:H16_B0476 | -
(5-Glutamyl)-peptide:amino-acid 5-glutamyltransferase | L-3-Cyanoalanine + L-Glutamate <-> gamma-Glutamyl-beta-cyanoalanine + H2O | cytosol | 2.3.2.2 | mcx:BN42_20532 or amd:AMED_0106 | -
(R)-Prunasin beta-D-glucohydrolase | H2O + (R)-Prunasin <-> Mandelonitrile + ALPHA-D-GLUCOSE | cytosol | 3.2.1.118 | mfol:DXT68_14260 or mcz:BN45_10207 | -
amygdalin beta-glucosidase | (R)-Prunasin + ALPHA-D-GLUCOSE <-> (R)-Amygdalin + H2O | cytosol | 3.2.1.117 | mfol:DXT68_14260 or mcz:BN45_10207 | -

Subsystem: Cyanoamino acid metabolism